Protein biosynthesis > organelle machinery > plastidial ribosome > small ribosomal subunit proteome
Triticum dicoccoides, MapMan bin assignment (PLAZA 5.0)

Identifier: 17.7.2.2
Parent bin: Protein biosynthesis > organelle machinery > plastidial ribosome
Child terms with annotated genes: Protein biosynthesis > organelle machinery > plastidial ribosome > small ribosomal subunit proteome > component psRPS1 (2); Protein biosynthesis > organelle machinery > plastidial ribosome > small ribosomal subunit proteome > component psRPS10 (2); Protein biosynthesis > organelle machinery > plastidial ribosome > small ribosomal subunit proteome > component psRPS13 or mtRPS13 (4); Protein biosynthesis > organelle machinery > plastidial ribosome > small ribosomal subunit proteome > component psRPS15 (15); Protein biosynthesis > organelle machinery > plastidial ribosome > small ribosomal subunit proteome > component psRPS16 (5); Protein biosynthesis > organelle machinery > plastidial ribosome > small ribosomal subunit proteome > component psRPS17 (1); Protein biosynthesis > organelle machinery > plastidial ribosome > small ribosomal subunit proteome > component psRPS18 (7); Protein biosynthesis > organelle machinery > plastidial ribosome > small ribosomal subunit proteome > component psRPS2 (2); Protein biosynthesis > organelle machinery > plastidial ribosome > small ribosomal subunit proteome > component psRPS20 (2); Protein biosynthesis > organelle machinery > plastidial ribosome > small ribosomal subunit proteome > component psRPS21 or mtRPS21 (3); Protein biosynthesis > organelle machinery > plastidial ribosome > small ribosomal subunit proteome > component psPSRP2 (2); Protein biosynthesis > organelle machinery > plastidial ribosome > small ribosomal subunit proteome > component psPSRP3 (2); Protein biosynthesis > organelle machinery > plastidial ribosome > small ribosomal subunit proteome > component psPSRP4 (2); Protein biosynthesis > organelle machinery > plastidial ribosome > small ribosomal subunit proteome > component psRPS3 (2); Protein biosynthesis > organelle machinery > plastidial ribosome > small ribosomal subunit proteome > component psRPS4 (5); Protein biosynthesis > organelle machinery > plastidial ribosome > small ribosomal subunit proteome > component psRPS5 (2); Protein biosynthesis > organelle machinery > plastidial ribosome > small ribosomal subunit proteome > component psRPS6 (2); Protein biosynthesis > organelle machinery > plastidial ribosome > small ribosomal subunit proteome > component psRPS7 (18); Protein biosynthesis > organelle machinery > plastidial ribosome > small ribosomal subunit proteome > component psRPS8 (6); Protein biosynthesis > organelle machinery > plastidial ribosome > small ribosomal subunit proteome > component psRPS9 (1)

Protein biosynthesis > organelle machinery > plastidial ribosome > small ribosomal subunit proteome > component psRPS1 (2):
- LOC119285480 (30S ribosomal protein S1, chloroplastic-like)
- TRIDC4BG034300

Protein biosynthesis > organelle machinery > plastidial ribosome > small ribosomal subunit proteome > component psRPS10 (2):
LOC119284793 LOC119291368

Protein biosynthesis > organelle machinery > plastidial ribosome > small ribosomal subunit proteome > component psRPS13 or mtRPS13 (4):
LOC119334601 TRIDC4AG042390 TRIDC4AG067640 TRIDC4BG006590

Protein biosynthesis > organelle machinery > plastidial ribosome > small ribosomal subunit proteome > component psRPS15 (15):
- TRIDC3AG060970
- TRIDC7AG039710
- TRIDC4AG060000
- TRIDC6BG056790
- TRIDC1AG020800
- TRIDC3BG000680
- TRIDC3AG064770
- TRIDC7AG000970
- TRIDC4AG020410
- TRIDC3AG071610
- TRIDC5BG009370
- TRIDC5BG009360
- TRIDC7BG017800
- TRIDC6BG056100
- TRIDC5BG079410

Protein biosynthesis > organelle machinery > plastidial ribosome > small ribosomal subunit proteome > component psRPS16 (5):
TRIDC7BG013650 TRIDC2BG066970 TRIDC2BG041650 TRIDC4AG022210 TRIDC2AG035190

Protein biosynthesis > organelle machinery > plastidial ribosome > small ribosomal subunit proteome > component psRPS17 (1):
TRIDC2BG091190

Protein biosynthesis > organelle machinery > plastidial ribosome > small ribosomal subunit proteome > component psRPS18 (7):
- TRIDC2AG008320
- TRIDC2AG010250
- TRIDC2BG048350
- TRIDC3BG079180
- TRIDC4AG025900
- TRIDC4AG060320
- TRIDC5AG002230

Protein biosynthesis > organelle machinery > plastidial ribosome > small ribosomal subunit proteome > component psRPS2 (2):
- TRIDC1BG067090
- TRIDC3AG016040

Protein biosynthesis > organelle machinery > plastidial ribosome > small ribosomal subunit proteome > component psRPS20 (2):
- TRIDC3AG040040
- TRIDC3BG045280

Protein biosynthesis > organelle machinery > plastidial ribosome > small ribosomal subunit proteome > component psRPS21 or mtRPS21 (3):
- LOC119335267 (uncharacterized LOC119335267)
- LOC119316546 (30S ribosomal protein S21, chloroplastic-like)
- LOC119323490 (30S ribosomal protein S21, chloroplastic-like)

Protein biosynthesis > organelle machinery > plastidial ribosome > small ribosomal subunit proteome > component psPSRP2 (2):
LOC119301195 TRIDC5BG029910

Protein biosynthesis > organelle machinery > plastidial ribosome > small ribosomal subunit proteome > component psPSRP3 (2):
LOC119355387, TRIDC2BG050090

Protein biosynthesis > organelle machinery > plastidial ribosome > small ribosomal subunit proteome > component psPSRP4 (2):
- TRIDC7BG032640
- TRIDC7AG048970

Protein biosynthesis > organelle machinery > plastidial ribosome > small ribosomal subunit proteome > component psRPS3 (2):
- TRIDC3BG000490
- TRIDC4AG060200

Protein biosynthesis > organelle machinery > plastidial ribosome > small ribosomal subunit proteome > component psRPS4 (5):
TRIDC3AG043300 TRIDC4AG060410 TRIDC6BG004560 TRIDC7AG002770 TRIDC7BG035330

Protein biosynthesis > organelle machinery > plastidial ribosome > small ribosomal subunit proteome > component psRPS5 (2):
LOC119285986, LOC119295897

Protein biosynthesis > organelle machinery > plastidial ribosome > small ribosomal subunit proteome > component psRPS6 (2):
- TRIDC4AG051700
- TRIDC5BG079020

Protein biosynthesis > organelle machinery > plastidial ribosome > small ribosomal subunit proteome > component psRPS7 (18):
- LOC119274502 (30S ribosomal protein S7, chloroplastic-like)
- LOC119275038 (30S ribosomal protein S7, chloroplastic)
- LOC119291136 (30S ribosomal protein S7, chloroplastic-like)
- LOC119293555 (30S ribosomal protein S7, chloroplastic-like)
- LOC119302263 (30S ribosomal protein S7, chloroplastic-like)
- LOC119303368 (30S ribosomal protein S7, chloroplastic-like)
- LOC119312815 (30S ribosomal protein S7, chloroplastic-like)
- LOC119315204 (30S ribosomal protein S7, chloroplastic-like)
- LOC119316222 (30S ribosomal protein S7, chloroplastic-like)
- LOC119324962 (30S ribosomal protein S7, chloroplastic-like)
- LOC119329684 (30S ribosomal protein S7, chloroplastic-like)
- TRIDC2AG014150
- TRIDC2BG035370
- TRIDC3AG043310
- TRIDC4AG003350
- TRIDC6BG057310
- TRIDC7AG039770
- TRIDC7AG060750

Protein biosynthesis > organelle machinery > plastidial ribosome > small ribosomal subunit proteome > component psRPS8 (6):
TRIDC6AG029040, TRIDC4AG060240, TRIDC7AG029620, TRIDC3AG061140, TRIDC2BG038910, TRIDC4BG002930

Protein biosynthesis > organelle machinery > plastidial ribosome > small ribosomal subunit proteome > component psRPS9 (1):
- LOC119303289 (30S ribosomal protein S9, chloroplastic-like)
